MapMan bin: Cell wall organisation > lignin > monolignol biosynthesis > Cyt-P450 hydroxylase electron supply > NADPH:cytochrome P450 reductase (CPR)
Species: Magnolia biondii
Database: MapMan bin assignment (PLAZA 5.0)
Identifier: 21.6.1.10.1
Parent bin: Cell wall organisation > lignin > monolignol biosynthesis > Cyt-P450 hydroxylase electron supply

Genes assigned to this bin (2):
- MBI16_g39836_MAGBIO
- MBI14_g17372_MAGBIO
